D-tagatose 6-phosphate degradation in Erwinia mallotivora

Class: Carbohydrate metabolism. Proteins placed by automatic annotation (unreviewed entries).

Other members. Genes: kbaY (BG55_03630, A0A014NBJ8), BG55_03655 (A0A014NBJ9)
